A KEGG organism pathway
Organism: Microbacterium lushaniae (Prokaryotes > Bacteria > Actinomycetota > Microbacterium)
Projected from a reference pathway through KEGG orthologs, so not all of it need apply to this organism.

Reactions
  Thiamin monophosphate => Thiamin diphosphate. ATP + Thiamin monophosphate <=> ADP + Thiamin diphosphate (R00617, EC 2.7.4.16). Catalysed by thiamine-monophosphate kinase: thiL (F6J85_10085).
  Thiamin monophosphate => Thiamine. Thiamin monophosphate + H2O <=> Thiamine + Orthophosphate (R02135, EC 3.1.3.100). Catalysed by ribosome biogenesis GTPase / thiamine phosphate phosphatase: rsgA (F6J85_04965).
  Thiamin diphosphate => Thiamin monophosphate. Thiamin diphosphate + H2O <=> Thiamin monophosphate + Orthophosphate (R00615, EC 3.6.1.-). Catalysed by ribosome biogenesis GTPase / thiamine phosphate phosphatase: rsgA.
  Thiamin diphosphate => Thiamin triphosphate. Thiamin diphosphate + ADP <=> Thiamin triphosphate + AMP (R11319, EC 2.7.4.3). Catalysed by adenylate kinase: F6J85_02615.
  D-Glyceraldehyde 3-phosphate + Pyruvate => 1-Deoxy-D-xylulose 5-phosphate. Pyruvate + D-Glyceraldehyde 3-phosphate <=> 1-Deoxy-D-xylulose 5-phosphate + CO2 (R05636, EC 2.2.1.7). Catalysed by 1-deoxy-D-xylulose-5-phosphate synthase: dxs (F6J85_08720).
  [Enzyme]-cysteine + L-Cysteine => [Enzyme]-S-sulfanylcysteine. [Enzyme]-cysteine + L-Cysteine <=> [Enzyme]-S-sulfanylcysteine + L-Alanine (R07460, EC 2.8.1.7). Catalysed by cysteine desulfurase: F6J85_09810.

The pathway described above: Thiamine metabolism - Microbacterium lushaniae
KEGG pathway mlz00730
Class: Metabolism > Metabolism of cofactors and vitamins
